EMBL GEMs Sphingobium ummariense RL 3: Folate Metabolism
Organism: Sphingobium ummariense RL 3
15 reactions and 11 genes.
The model file names no subsystems; reactions are grouped by the subsystem or pathway that their identifiers have in BiGG, VMH, KEGG or MetaCyc, so a group may be only a fragment of its pathway.

1. Alkaline phosphatase  Dihydroneopterin (AKP1), EC 3.1.3.1
   2-Amino-4-hydroxy-6-(erythro-1,2,3-trihydroxypropyl)dihydropteridine triphosphate + 3 H2O → Dihydroneopterin + 2 H+ + 3 Phosphate  (cytosol)
   Genes: WP_021320076.1

2. Glycolaldehyde dehydrogenase (GCALDD), EC 1.2.1.21
   Glycolaldehyde + H2O + NAD+ → Glycolate + 2 H+ + NADH  (cytosol)
   Genes: WP_021319408.1

3. 2-amino-4-hydroxy-6-hydroxymethyldihydropteridine diphosphokinase (HPPK)
   ATP + 2 Amino 4 hydroxy 6 hydroxymethyl 7 8 dihydropteridine → AMP + H+ + 2 Amino 4 hydroxy 6 hydroxymethyl 7 8 dihydropteridine diphosphate  (cytosol)
   Genes: WP_031294947.1

4. Dihydropteroate synthase (FOLD3), EC 2.5.1.15
   4-Aminobenzoate + 2 Amino 4 hydroxy 6 hydroxymethyl 7 8 dihydropteridine diphosphate → Dihydropteroate + Diphosphate  (cytosol)
   Genes: WP_021318529.1 or WP_031294947.1

5. Methylenetetrahydrofolate dehydrogenase (NADP) (MTHFD), EC 1.5.1.5
   5,10-Methylenetetrahydrofolate + NADP+ ⇌ 5,10-Methenyltetrahydrofolate + NADPH  (cytosol)
   Genes: WP_021319470.1

6. Methenyltetrahydrofolate cyclohydrolase (MTHFC), EC 3.5.4.9
   H2O + 5,10-Methenyltetrahydrofolate ⇌ 10-Formyltetrahydrofolate + H+  (cytosol)
   Genes: WP_021319470.1

7. Formyltetrahydrofolate deformylase (FTHFD), EC 3.5.1.10
   10-Formyltetrahydrofolate + H2O → Formate + H+ + 5,6,7,8-Tetrahydrofolate  (cytosol)
   Genes: WP_031294945.1

8. Tetrahydrofolate aminomethyltransferase (THFAT), EC 2.1.2.10
   H2O + 5,10-Methenyltetrahydrofolate → 5-Formyltetrahydrofolate + H+  (cytosol)
   Genes: WP_021319766.1

9. Aminomethyltransferase (FOMETRi), EC 2.1.2.10
   5-Formyltetrahydrofolate + H+ → H2O + 5,10-Methenyltetrahydrofolate  (cytosol)
   Genes: WP_021316197.1

10. 5-Formyltetrahydrofolate (GLUFT), EC 2.1.2.5
   5-Formyltetrahydrofolate + L-Glutamate + H+ → 5,6,7,8-Tetrahydrofolate + N-Formyl-L-glutamate  (cytosol)

11. Methylenetetrahydrofolate dehydrogenase  NAD (MTHFD2i), EC 1.5.1.15
   5,10-Methylenetetrahydrofolate + NAD+ → 5,10-Methenyltetrahydrofolate + NADH  (cytosol)
   Genes: WP_021318221.1

12. 5,10-methylenetetrahydrofolate reductase (NADH) (MTHFR2), EC 1.5.1.20
   2 H+ + 5,10-Methylenetetrahydrofolate + NADH → 5-Methyltetrahydrofolate + NAD+  (cytosol)
   Genes: WP_021318309.1

13. 5,10-methylenetetrahydrofolate reductase (NADH) (MTHFR2_1), EC 1.5.1.20
   H+ + 5,10-Methylenetetrahydrofolate + NADH → 5-Methyltetrahydrofolate + NAD+  (cytosol)
   Genes: WP_021318309.1

14. Dihydrofolate reductase (DHFOR2)
   7,8-Dihydrofolate + NADP+ ⇌ NADPH + Folate  (cytosol)

15. Folate reductase (FOLR2), EC 1.5.1.3
   NADPH + Folate → 7,8-Dihydrofolate + NADP+  (cytosol)
   Genes: WP_021317788.1

Genes: WP_021320076.1, WP_021318529.1, WP_031294947.1, WP_021317788.1, WP_021316197.1, WP_031294945.1, WP_021319408.1, WP_021319470.1, WP_021318221.1, WP_021318309.1, WP_021319766.1